Reactions with no subsystem in Intestinimonas butyriciproducens AF211
Subsystem of AGORA2 Intestinimonas butyriciproducens AF211, a genome-scale metabolic model of Intestinimonas butyriciproducens AF211, version 2.01. It holds 1 reaction.

1. bio1
   0.0079397 10-Formyltetrahydrofolate + 0.0079397 2-Demethylmenaquinone 8 + 0.0079397 5-Methyltetrahydrofolate + 0.0079397 acyl carrier protein + 0.0018061 Peptidoglycan polymer (n subunits) + 0.0079397 Adenosylcobalamin + 0.0018061 Anteisoheptadecanoyllipoteichoic acid (n=24), linked, unsubstituted + 0.0018061 Anteisoheptadecanoyllipoteichoic acid (n=24), linked, N-acetyl-D-glucosamine + 0.0018061 Anteisoheptadecanoyllipoteichoic acid (n=24), linked, D-alanine substituted + 0.0018061 Anteisoheptadecanoyllipoteichoic acid (n=24), linked, glucose substituted + 0.26756 L-alanine + 0.0079397 S-Adenosyl-L-methionine + 0.1934 L-arginine + 0.14833 L-asparagine + 0.14833 L-aspartate + 41.2914 ATP + 0.0079397 calcium(2+) + 0.0079397 Chloride + 0.0085871 cardiolipin (tetraoctadecanoyl, n-C18:0) + 0.0085871 cardiolipin (14-methyl-hexadecanoyl, anteiso-C17) + 0.0085871 cardiolipin (15-methyl-hexadecanoyl, iso-C17) + 0.0079397 CoA + 0.0079397 Co2+ + 0.026124 CTP + 0.0079397 Cu2+ + 0.056954 L-cysteine + 0.01099 dATP + 0.015881 dCTP + 0.015881 dGTP + DNA replication + 0.01099 dTTP + 0.0079397 FAD + 0.0079397 Fe2+ + 0.0079397 Fe3+ + 0.261 L-glutamine + 0.261 L-glutamate + 0.40933 Glycine + 0.0018061 glycerol teichoic acid (n=45), linked, unsubstituted + 0.0018061 glycerol teichoic acid (n=45), linked, D-ala substituted + 0.0018061 glycerol teichoic acid (n=45), linked, glucose substituted + 0.0079397 Reduced glutathione + 0.042403 GTP + 41.257 H+ + 0.081948 L-histidine + 0.0018061 Isoheptadecanoyllipoteichoic acid (n=24), linked, unsubstituted + 0.0018061 Isoheptadecanoyllipoteichoic acid (n=24), linked, N-acetyl-D-glucosamine + 0.0018061 Isoheptadecanoyllipoteichoic acid (n=24), linked, D-alanine substituted + 0.0018061 Isoheptadecanoyllipoteichoic acid (n=24), linked, glucose substituted + 0.27043 L-isoleucine + 0.0079397 potassium + 0.34746 L-leucine + 0.3237 L-lysine + 0.1135 L-methionine + 0.0079397 magnesium + 0.0079397 Mn2+ + 0.0079397 Menaquinone 8 + 0.0079397 NAD+ + 0.0079397 NADP+ + 0.0085871 phosphatidylethanolamine (dioctadecanoyl, n-C18:0) + 0.0085871 Phosphatidylethanolamine (14-methyl-hexadecanoyl, anteiso-C17) + 0.0085871 Phosphatidylethanolamine (15-methyl-hexadecanoyl, iso-C17) + 0.0085871 Phosphatidylglycerol (dioctadecanoyl, n-C18:0) + 0.0085871 Phosphatidylglycerol (14-methyl-hexadecanoyl, anteiso-C17) + 0.0085871 Phosphatidylglycerol (15-methyl-hexadecanoyl, iso-C17) + 0.17619 L-phenylalanine + 0.0079397 Protoheme + 0.16103 L-proline + Protein biosynthesis + 0.0079397 Putrescine + 0.0079397 Pyridoxal 5-phosphate + 0.0079397 Ubiquinone-8 + 0.0079397 Riboflavin + RNA transcription + 0.21675 L-serine + 0.0079397 Siroheme + 0.0079397 sulfate + 0.0079397 Spermidine + 0.0018061 Stearoyllipoteichoic acid (n=24), linked, unsubstituted + 0.0018061 Stearoyllipoteichoic acid (n=24), linked, N-acetyl-D-glucosamine + 0.0018061 Stearoyllipoteichoic acid (n=24), linked, D-alanine substituted + 0.0018061 Stearoyllipoteichoic acid (n=24), linked, glucose substituted + 0.0018061 minor teichoic acid (acetylgalactosamine glucose phosphate, n=30) + 0.0079397 5,6,7,8-Tetrahydrofolate + 0.0079397 Thiamine diphosphate + 0.18684 L-threonine + 0.054496 L-tryptophan + 0.11104 L-tyrosine + 0.0018061 Undecaprenyl diphosphate + 0.028225 UTP + 0.30772 L-valine + 0.0079397 Zinc => 0.0072242 Peptidoglycan polymer (n-1 subunits) + 41.257 ADP + 0.0079397 apoprotein + Produced biomass + 0.0079397 Cobinamide + 0.0079397 5,6-Dimethylbenzimidazole + 45.354 H2O + 41.2491 phosphate + 0.18489 Diphosphate  (cytoplasm)